Organism: Glycine max
Source: MapMan bin assignment (PLAZA 5.0)

Genes assigned to this bin (4):
SNAP02 SNAP11 SNAP09 SNAP18

MapMan bin: Vesicle trafficking > post-Golgi trafficking > target membrane fusion > regulation > regulatory protein (alpha-SNAP/SEC17)
Identifier: 22.3.5.2.5
Parent bin: Vesicle trafficking > post-Golgi trafficking > target membrane fusion > regulation
